Cysteine and methionine metabolism - Leptotrichia rugosa
KEGG pathway lrug00270
Organism: Leptotrichia rugosa (Prokaryotes > Bacteria > Fusobacteriota > Leptotrichia)
Projected from a reference pathway through KEGG orthologs, so not all of it need apply to this organism.
Only part of this genome's gene assignments is listed here.
Class: Metabolism > Amino acid metabolism

[Cysteine biosynthesis, serine => cysteine (module M00021, complete in this genome)]
Step 1: L-Serine <=> O-Acetyl-L-serine. L-Serine + Acetyl-CoA <=> O-Acetyl-L-serine + CoA (R00586, EC 2.3.1.30). Catalysed by serine O-acetyltransferase: epsC (AB8B22_09505).
Step 2: O-Acetyl-L-serine + Hydrogen sulfide => L-Cysteine. O-Acetyl-L-serine + Hydrogen sulfide <=> L-Cysteine + Acetate (R00897, EC 2.5.1.47). Catalysed by cysteine synthase: cysK (AB8B22_09510).

[Methionine biosynthesis, aspartate => homoserine => methionine (module M00017, partly present)]
Step 1: L-Aspartate => 4-Phospho-L-aspartate. ATP + L-Aspartate <=> ADP + 4-Phospho-L-aspartate (R00480, EC 2.7.2.4). Catalysed by aspartate kinase: AB8B22_08915.
Step 2: 4-Phospho-L-aspartate => L-Aspartate 4-semialdehyde. L-Aspartate 4-semialdehyde + Orthophosphate + NADP+ <=> 4-Phospho-L-aspartate + NADPH + H+ (R02291, EC 1.2.1.11). Catalysed by aspartate-semialdehyde dehydrogenase: AB8B22_08265.
Step 3: L-Aspartate 4-semialdehyde <=> L-Homoserine. Reaction R01773 or R01775.
Step 4: L-Homoserine <=> O-Succinyl-L-homoserine. Succinyl-CoA + L-Homoserine <=> CoA + O-Succinyl-L-homoserine (R01777, EC 2.3.1.46). Catalysed by homoserine O-succinyltransferase/O-acetyltransferase: metA (AB8B22_05680).
Step 5: O-Succinyl-L-homoserine => L-Cystathionine. Reaction R03260.
Step 6: From the product of step 3: L-Homoserine => O-Phospho-L-homoserine. ATP + L-Homoserine <=> ADP + O-Phospho-L-homoserine (R01771, EC 2.7.1.39). Catalysed by homoserine kinase: thrB (AB8B22_04915).
Step 7: O-Phospho-L-homoserine => L-Cystathionine. Reaction R13363.
Step 8: L-Cystathionine => L-Homocysteine. L-Cystathionine + H2O <=> L-Homocysteine + Ammonia + Pyruvate (R01286, EC 4.4.1.13). Catalysed by cysteine-S-conjugate beta-lyase: AB8B22_04215.
Step 9: L-Homocysteine => L-Methionine. 5-Methyltetrahydrofolate + L-Homocysteine <=> Tetrahydrofolate + L-Methionine (R00946, EC 2.1.1.13). Catalysed by 5-methyltetrahydrofolate--homocysteine methyltransferase: metH (AB8B22_05900). Alternatively: 5-Methyltetrahydropteroyltri-L-glutamate + L-Homocysteine <=> Tetrahydropteroyltri-L-glutamate + L-Methionine (R04405, EC 2.1.1.14). Catalysed by 5-methyltetrahydropteroyltriglutamate--homocysteine methyltransferase: metE (AB8B22_01370).

[Methionine degradation (module M00035, partly present)]
Step 1: L-Methionine => S-Adenosyl-L-methionine. Orthophosphate + Diphosphate + S-Adenosyl-L-methionine <=> ATP + L-Methionine + H2O (R00177, EC 2.5.1.6). Catalysed by S-adenosylmethionine synthetase: metK (AB8B22_04995).
Step 2: S-Adenosyl-L-methionine => S-Adenosyl-L-homocysteine. S-Adenosyl-L-methionine + DNA cytosine <=> S-Adenosyl-L-homocysteine + 5-Methylcytosine in DNA (R04858, EC 2.1.1.37). Catalysed by DNA (cytosine-5)-methyltransferase 1: AB8B22_03650.
Step 3: S-Adenosyl-L-homocysteine => L-Homocysteine. Reaction R00192.
Step 4: L-Serine + L-Homocysteine => L-Cystathionine. Reaction R01290.

[Further reactions]
  S-Adenosyl-L-methionine => S-Adenosylmethioninamine. S-Adenosyl-L-methionine + H+ <=> S-Adenosylmethioninamine + CO2 (R00178, EC 4.1.1.50). Catalysed by S-adenosylmethionine decarboxylase: speD (AB8B22_03355).
  S-Adenosylmethioninamine => 5'-Methylthioadenosine. S-Adenosylmethioninamine + Putrescine <=> 5'-Methylthioadenosine + Spermidine (R01920, EC 2.5.1.16). Catalysed by spermidine synthase: speE (AB8B22_03370).
  L-Homoserine => O-Acetyl-L-homoserine. Acetyl-CoA + L-Homoserine <=> CoA + O-Acetyl-L-homoserine (R01776, EC 2.3.1.31). Catalysed by homoserine O-succinyltransferase/O-acetyltransferase: metA.
  2-Oxobutanoate <=> (S)-2-Aminobutanoate. (S)-2-Aminobutanoate + 2-Oxoglutarate <=> 2-Oxobutanoate + L-Glutamate (R10991, EC 2.6.1.42). Catalysed by branched-chain amino acid aminotransferase: AB8B22_00410.
  L-Cysteine <=> Pyruvate. L-Cysteine + H2O <=> Hydrogen sulfide + Pyruvate + Ammonia (R00782, EC 4.4.1.13). Catalysed by cysteine-S-conjugate beta-lyase: AB8B22_04215.
  L-Cystine => Thiocysteine. L-Cystine + H2O <=> Pyruvate + Ammonia + Thiocysteine (R02408, EC 4.4.1.13). Catalysed by cysteine-S-conjugate beta-lyase: AB8B22_04215.
  3-Phosphonooxypyruvate <=> 3-Phospho-D-glycerate. 3-Phospho-D-glycerate + NAD+ <=> 3-Phosphonooxypyruvate + NADH + H+ (R01513, EC 1.1.1.95). Catalysed by D-3-phosphoglycerate dehydrogenase / 2-oxoglutarate reductase: serA (AB8B22_04910).
  O-Phospho-L-serine => L-Cysteine. O-Phospho-L-serine + Hydrogen sulfide <=> L-Cysteine + Orthophosphate (R07274, EC 2.5.1.47). Catalysed by cysteine synthase: cysK.

[Modules complete in this genome]
  Cysteine biosynthesis, serine => cysteine (M00021)
